Ethanolamine degradation in Gordonia namibiensis NBRC 108229

Class: Amine and polyamine degradation. Proteins placed by automatic annotation (unreviewed entries).

Member: ethanolamine ammonia-lyase (EC 4.3.1.7). Genes: eutB (GONAM_27_00320, K6VYZ9), eutC (GONAM_02_01640, K6WXT8), eutB (GONAM_02_01650, K6X2N4), eutC (GONAM_27_00310, K6XAR9)
  ethanolamine = acetaldehyde + NH4(+) [RHEA:15313]
